Organism: Anoxybacter fermentans DY22613, genome GCF_003991135.1 (Clostridia); 13 of 27 orthologous groups of one pathway present.

- FimT, Type IV pilus assembly protein FimT or FimU (COG4970): BBF96_RS03720 (WP_164730886.1, 153 aa)
- GspD, Type II/type III secretion systems/type IV pilus secretin GspD/PulD/PilQ/YscC/InvG/EscC/HrcC,GspD/ SctC family (COG1450): BBF96_RS03755 (WP_127015902.1, 595 aa), BBF96_RS12460 (WP_127017468.1, 443 aa)
- GspE, Type II secretion system/type IV pilus assembly ATPase GspE/PulE/PilB (COG2804): BBF96_RS03705 (WP_127015892.1, 498 aa), BBF96_RS09430 (WP_127016914.1, 557 aa), BBF96_RS14745 (WP_127017856.1, 556 aa)
- GspF, Type II secretion system/type IV pilus membrane platform protein GspF/PulF/PilC (COG1459): BBF96_RS03710 (WP_127015893.1, 401 aa), BBF96_RS09425 (WP_127016913.1, 347 aa), BBF96_RS14755 (WP_127017858.1, 402 aa)
- GspL, Type II secretion system/type IV pilus alignment protein GspL/PulL/PilM (COG4972): BBF96_RS03740 (WP_127015899.1, 415 aa), BBF96_RS09385 (WP_127016906.1, 297 aa), BBF96_RS14780 (WP_127017862.1, 357 aa)
- GspM, Type II secretion system/type IV pilus alignment protein GspM/PulM/PilN (COG3166): BBF96_RS09375 (WP_164730987.1, 179 aa), BBF96_RS14785 (WP_127017863.1, 177 aa)
- GspO, Type II secretion system/type IV prepilin peptidase GspO/PulO/PilD (COG1989): BBF96_RS09415 (WP_236777799.1, 249 aa)
- GspO, Type II secretion system/type IV prepilin peptidase GspO/PulO/PilD (COG2165): BBF96_RS03715 (WP_127015894.1, 152 aa), BBF96_RS03725 (WP_127015896.1, 123 aa), BBF96_RS09410 (WP_164730989.1, 150 aa), BBF96_RS09420 (WP_127016912.1, 138 aa), BBF96_RS14760 (WP_127018297.1, 125 aa), BBF96_RS14770 (WP_127017860.1, 240 aa)
- ComE, Type II secretion system/DNA uptake membrane channel ComE/HofQ (COG4796): BBF96_RS09360 (WP_127016901.1, 422 aa)
- PulJ, Type II secretion system protein PulJ/XcpW (COG4795): BBF96_RS03730 (WP_127015897.1, 188 aa)
- PilO, Type II secretion system/type IV pilus alignment protein PilO (COG3167): BBF96_RS03745 (WP_127015900.1, 189 aa), BBF96_RS09370 (WP_127016903.1, 180 aa), BBF96_RS14790 (WP_127017864.1, 182 aa)
- PilF, Type IV pilus assembly pilotin PilF, contains TPR repeats (COG3063): BBF96_RS12290 (WP_127017435.1, 356 aa), BBF96_RS12300 (WP_127017437.1, 354 aa), BBF96_RS12310 (WP_164731049.1, 227 aa), BBF96_RS12385 (WP_127017453.1, 355 aa)
- PilT, Type IV pilus retraction ATPase PilT/PilU (COG2805): BBF96_RS14750 (WP_269467435.1, 359 aa)
Not found in this genome: EpsS (COG6003), GspC (COG3031), GspN (COG6001), GspS (COG6002), FimV (COG3170), PilA (COG4969), PilE (COG4968), PilJ (COG6004), PilV (COG4967), PilW (COG4966), PilX (COG4726), PilY1 (COG3419), PilX2 (COG6006), PilY2 (COG6005)

Pathway or system: Type II secretion/Type IV pili.
